Pathway: Riboflavin metabolism - Methylovirgula sp. HY1
KEGG pathway mehy00740
Organism: Methylovirgula sp. HY1 (Prokaryotes > Bacteria > Alphaproteobacteria > Methylovirgula)
Projected from a reference pathway through KEGG orthologs, so not all of it need apply to this organism.
Only part of this genome's gene assignments is listed here.
Class: Metabolism > Metabolism of cofactors and vitamins

## Riboflavin biosynthesis, plants and bacteria, GTP => riboflavin/FMN/FAD (module M00125, partly present)
(1) GTP => 2,5-Diamino-6-(5-phospho-D-ribosylamino)pyrimidin-4(3H)-one. GTP + 4 H2O <=> Formate + 2,5-Diamino-6-(5-phospho-D-ribosylamino)pyrimidin-4(3H)-one + 2 Orthophosphate (R00425, EC 3.5.4.25). Catalysed by 3,4-dihydroxy 2-butanone 4-phosphate synthase / GTP cyclohydrolase II: ribBA (MHY1_00276).
(2) 2,5-Diamino-6-(5-phospho-D-ribosylamino)pyrimidin-4(3H)-one => 5-Amino-6-(5'-phosphoribosylamino)uracil. 2,5-Diamino-6-(5-phospho-D-ribosylamino)pyrimidin-4(3H)-one + H2O <=> 5-Amino-6-(5'-phosphoribosylamino)uracil + Ammonia (R03459, EC 3.5.4.26). Catalysed by diaminohydroxyphosphoribosylaminopyrimidine deaminase / 5-amino-6-(5-phosphoribosylamino)uracil reductase: ribD (MHY1_00488).
(3) 5-Amino-6-(5'-phosphoribosylamino)uracil => 5-Amino-6-(5'-phospho-D-ribitylamino)uracil. 5-Amino-6-(5'-phospho-D-ribitylamino)uracil + NADP+ <=> 5-Amino-6-(5'-phosphoribosylamino)uracil + NADPH + H+ (R03458, EC 1.1.1.193). Catalysed by diaminohydroxyphosphoribosylaminopyrimidine deaminase / 5-amino-6-(5-phosphoribosylamino)uracil reductase: ribD.
(4) 5-Amino-6-(5'-phospho-D-ribitylamino)uracil => 5-Amino-6-(1-D-ribitylamino)uracil. Reaction R07280.
(5) New starting compound: D-Ribulose 5-phosphate => L-3,4-Dihydroxybutan-2-one 4-phosphate. D-Ribulose 5-phosphate <=> L-3,4-Dihydroxybutan-2-one 4-phosphate + Formate (R07281, EC 4.1.99.12). Catalysed by 3,4-dihydroxy 2-butanone 4-phosphate synthase / GTP cyclohydrolase II: ribBA.
(6) 5-Amino-6-(1-D-ribitylamino)uracil + L-3,4-Dihydroxybutan-2-one 4-phosphate => 6,7-Dimethyl-8-(D-ribityl)lumazine. 5-Amino-6-(1-D-ribitylamino)uracil + L-3,4-Dihydroxybutan-2-one 4-phosphate <=> 6,7-Dimethyl-8-(D-ribityl)lumazine + 2 H2O + Orthophosphate (R04457, EC 2.5.1.78). Catalysed by 6,7-dimethyl-8-ribityllumazine synthase: ribH1 (MHY1_00491).
(7) 6,7-Dimethyl-8-(D-ribityl)lumazine => Riboflavin. 2 6,7-Dimethyl-8-(D-ribityl)lumazine <=> Riboflavin + 5-Amino-6-(1-D-ribitylamino)uracil (R00066, EC 2.5.1.9). Catalysed by riboflavin synthase: ribE (MHY1_00489).
(8) Riboflavin => FMN. Reaction R00549.
(9) FMN => FAD. Reaction R00161.

## Further reactions
FMN => Riboflavin. FMN + H2O <=> Riboflavin + Orthophosphate (R00548, EC 3.1.3.2). Catalysed by acid phosphatase (class A): phoC (MHY1_01955).
Reduced FMN => Dimethylbenzimidazole. Reduced FMN + Oxygen <=> Dimethylbenzimidazole + D-Erythrose 4-phosphate + H2O (R09083, EC 1.13.11.79). Catalysed by 5,6-dimethylbenzimidazole synthase: bluB (MHY1_01118), MHY1_01914.
Dimethylallyl phosphate + Reduced FMN => Prenylated FMNH2. Dimethylallyl phosphate + Reduced FMN <=> Prenylated FMNH2 + Orthophosphate (R11225, EC 2.5.1.129). Catalysed by flavin prenyltransferase: ubiX (MHY1_01117).
